One subsystem of EMBL GEMs Thioclava indica DT23 4, a genome-scale metabolic model of Thioclava indica DT23 4: 3 reactions and 4 genes.
The model file names no subsystems; reactions are grouped by the subsystem or pathway that their identifiers have in BiGG, VMH, KEGG or MetaCyc, so a group may be only a fragment of its pathway.

1. Acyl-CoA dehydrogenase (butanoyl-CoA), EC 1.3.99.2
   Crotonoyl-CoA + H+ + NADH -> Butanoyl-CoA + NAD+  (cytosol)
   Genes: WP_038130098.1

2. Acyl-CoA dehydrogenase (hexanoyl-CoA), EC 1.3.1.44
   H+ + Trans-Hex-2-enoyl-CoA + NADH -> Hexanoyl-CoA (n-C6:0CoA) + NAD+  (cytosol)
   Genes: WP_038127447.1 or WP_038130098.1

3. Fatty acid  CoA ligase  tetradecanoate
   ATP + CoA + Tetradecanoate (n-C14:0) -> AMP + Diphosphate + Tetradecanoyl-CoA (n-C14:0CoA)  (cytosol)
   Genes: WP_038131634.1 or WP_081847325.1

Genes: WP_038130098.1, WP_038127447.1, WP_038131634.1, WP_081847325.1

Subsystem: Fatty Acid Degradation